Capsidiol biosynthesis

Organism: Arachis ipaensis
Source: Plant Reactome R-AIP-1119499; GO: phytoalexin biosynthetic process (GO:0052315)

Inferred computationally, by protein orthology, from the curated rice pathway; names of forms and residue numbers follow that pathway's proteins.

Parent pathway: Secondary metabolism

Steps:

(1) trans-trans farnesyl diphosphate>5-epi-aristolochene+diphosphate
Reaction: FAPP → 5-epi-aristolochene + PPi
Location: cytosol
Enzyme or catalyst: Homologues of terpene synthase (LOC_OS03G31430.1), aristolochene synthase activity (EC 4.2.3.9)
Where:
  FAPP = 2-trans,6-trans-farnesyl diphosphate(3-)
  Homologues of terpene synthase (LOC_OS03G31430.1) = any of Araip.A3BI9, Araip.GP0QH, Araip.SV2E0, Araip.RF8UG, Araip.FED5B, Araip.ZI6F3, Araip.NWK8S, Araip.TG70L, Araip.NN078, Araip.IBB26, Araip.PV2UE, Araip.C41LK, Araip.T06YY, Araip.6T97B, Araip.J0B0X, Araip.ZNG9U, Araip.CB4PF, Araip.Z1DDQ, Araip.44LI4, Araip.CZ6JX, Araip.76CRM, Araip.JIM14, Araip.VF47N, Araip.TL5W4, Araip.5X6TM, Araip.69MC6, Araip.7GD6Q, Araip.42YWQ

Participating genes (28): Araip.42YWQ, Araip.44LI4, Araip.5X6TM, Araip.69MC6, Araip.6T97B, Araip.76CRM, Araip.7GD6Q, Araip.A3BI9, Araip.C41LK, Araip.CB4PF, Araip.CZ6JX, Araip.FED5B, Araip.GP0QH, Araip.IBB26, Araip.J0B0X, Araip.JIM14, Araip.NN078, Araip.NWK8S, Araip.PV2UE, Araip.RF8UG, Araip.SV2E0, Araip.T06YY, Araip.TG70L, Araip.TL5W4, Araip.VF47N, Araip.Z1DDQ, Araip.ZI6F3, Araip.ZNG9U